L-tryptophan degradation via kynurenine pathway in Streptomyces wuyuanensis

Class: Amino-acid degradation. Proteins placed by automatic annotation (unreviewed entries).

Sub-pathway: L-kynurenine from L-tryptophan
Step 1 of 2: tryptophan 2,3-dioxygenase (EC 1.13.11.11). Genes: kynA (SAMN05444921_106193, A0A1G9S5L3)
  L-tryptophan + O2 = N-formyl-L-kynurenine [RHEA:24536]
